MapMan bin: Protein modification > protein folding > protein folding catalyst (Cyclophilin)
Species: Brassica napus
Database: MapMan bin assignment (PLAZA 5.0)
Identifier: 18.13.1
Parent bin: Protein modification > protein folding

Genes assigned to this bin (66):
A01p03580 A01p03660 A01p05130 A01p05950 A01p33860 A01p34060 A03p05820 A03p12070 A04p00090 A04p00740 A04p23490 A04p29550 A05p07420 A05p09680 A05p15510 A05p33890 A05p44530 A06p21820 A06p32890 A06p48920 A07p05010 A08p16430 A08p24040 A09p11040 A09p42090
A09p48880 A09p49060 A09p54120 A10p15550 C01p03870 C01p03930 C01p05610 C01p06560 C01p43450 C03p06770 C03p06940 C03p14170 C03p15460 C03p59580 C03p69060 C03p77270 C03p85260 C04p08890 C04p12020 C04p20810 C04p29880 C04p30860 C04p59820 C04p59830 C04p59860
C04p59870 C04p59890 C04p59900 C04p66830 C05p51600 C05p60360 C07p08000 C07p63610 C08p31230 C08p31390 C08p37000 C08p53950 C09p13050 C09p47230 C09p50800 C09p75120
